L-homocysteine biosynthesis in Qipengyuania gaetbuli

Class: Amino-acid biosynthesis. Proteins placed by automatic annotation (unreviewed entries).

Sub-pathway: L-homocysteine from S-adenosyl-L-homocysteine
Step 1 of 1: adenosylhomocysteinase (EC 3.13.2.1). Genes: ahcY (GRI42_05610, A0A844XY71)
  S-adenosyl-L-homocysteine + H2O = L-homocysteine + adenosine [RHEA:21708]
